# DNA replication - Segatella oris
KEGG pathway poc03030
Organism: Segatella oris (Prokaryotes > Bacteria > Bacteroidota > Segatella)
The steps and any description are KEGG's general ones. This genome's genes are matched to them by orthology.
Class: Genetic Information Processing > Replication and repair

[Genes]
  dinG (NCTC13071_00643): Probable ATP-dependent helicase dinG homolog [K02342; EC 2.7.7.7]
  polC (NCTC13071_01805): DNA polymerase III polC-type [K02342; EC 2.7.7.7]
  dnaE (NCTC13071_02290): DNA polymerase III subunit alpha [K02337; EC 2.7.7.7]
  dnaX (NCTC13071_00320): DNA polymerase III subunit tau [K02343; EC 2.7.7.7]
  NCTC13071_02273: DNA polymerase III subunit delta' [K02341; EC 2.7.7.7]
  NCTC13071_02751: DNA polymerase III subunit delta [K02340; EC 2.7.7.7]
  dnaN (NCTC13071_01804): DNA polymerase III subunit beta [K02338; EC 2.7.7.7]
  dnaC (NCTC13071_01736): Replicative DNA helicase [K02314; EC 5.6.2.3]
  dnaG (NCTC13071_02721): DNA primase [K02316; EC 2.7.7.101]
  ssb (NCTC13071_01051): Helix-destabilizing protein [K03111]
  rnhA (NCTC13071_00836): Ribonuclease H [K03469; EC 3.1.26.4]
  rnhB (NCTC13071_02609): Ribonuclease HII [K03470; EC 3.1.26.4]
  polA (NCTC13071_00516): DNA polymerase I [K02335; EC 2.7.7.7]
  ligA (NCTC13071_01286): DNA ligase [K01972; EC 6.5.1.2]
